# Cell cycle organisation > cell cycle control > regulation > MuvB/DREAM regulatory complexes > E2F-DP dimer > component E2F

Organism: Quercus lobata
Source: MapMan bin assignment (PLAZA 5.0)

Genes assigned to this bin (4):
- QL01p011359
- QL01p011622
- QL02p011415
- QL07p037461

Identifier: 13.1.2.1.4.1
Parent bin: Cell cycle organisation > cell cycle control > regulation > MuvB/DREAM regulatory complexes > E2F-DP dimer
